LPS lipid A biosynthesis in Allosediminivita pacifica

Class: Bacterial outer membrane biogenesis. Proteins placed by automatic annotation (unreviewed entries).

Member: UDP-N-acetylglucosamine diphosphorylase (EC 2.7.7.23); glucosamine-1-phosphate N-acetyltransferase (EC 2.3.1.157). Genes: glmU (C8N44_11499, A0A2T6AT18)
  N-acetyl-alpha-D-glucosamine 1-phosphate + UTP + H(+) = UDP-N-acetyl-alpha-D-glucosamine + diphosphate [RHEA:13509]
  alpha-D-glucosamine 1-phosphate + acetyl-CoA = N-acetyl-alpha-D-glucosamine 1-phosphate + CoA + H(+) [RHEA:13725]
Member: UDP-3-O-(3-hydroxymyristoyl)glucosamine N-acyltransferase (EC 2.3.1.191). Genes: lpxD (C8N44_11190, A0A2T6AVB9)
  a UDP-3-O-[(3R)-3-hydroxyacyl]-alpha-D-glucosamine + a (3R)-hydroxyacyl-[ACP] = a UDP-2-N,3-O-bis[(3R)-3-hydroxyacyl]-alpha-D-glucosamine + holo-[ACP] + H(+) [RHEA:53836]
